Organism: Rhizobium altiplani. Proteins placed by automatic annotation (unreviewed entries).

Sub-pathway: 5-aminolevulinate from glycine
Step 1 of 1: 5-aminolevulinate synthase (EC 2.3.1.37). Genes: AS026_25740 (A0A109J1K2), AS026_20965 (A0A109J491), AS026_18415 (A0A109J5P0), AS026_30335 (A0A120FQG3)
  succinyl-CoA + glycine + H(+) = 5-aminolevulinate + CO2 + CoA [RHEA:12921]

Sub-pathway: coproporphyrinogen-III from 5-aminolevulinate
Step 1 of 4: porphobilinogen synthase (EC 4.2.1.24). Genes: AS026_28915 (A0A125QA54)
  2 5-aminolevulinate = porphobilinogen + 2 H2O + H(+) [RHEA:24064]
Step 2 of 4: hydroxymethylbilane synthase (EC 2.5.1.61). Genes: hemC (AS026_18140, A0A120FGH2)
  4 porphobilinogen + H2O = hydroxymethylbilane + 4 NH4(+) [RHEA:13185]
Step 3 of 4: uroporphyrinogen-III synthase (EC 4.2.1.75). Genes: AS026_18135 (A0A125Q5C0)
  hydroxymethylbilane = uroporphyrinogen III + H2O [RHEA:18965]
Step 4 of 4: uroporphyrinogen decarboxylase (EC 4.1.1.37). Genes: hemE (AS026_16805, A0A120FGA1)
  uroporphyrinogen III + 4 H(+) = coproporphyrinogen III + 4 CO2 [RHEA:19865]

Sub-pathway: protoporphyrinogen-IX from coproporphyrinogen-III (AdoMet route)
Step 1 of 1: coproporphyrinogen dehydrogenase (EC 1.3.98.3). Genes: AS026_29590 (A0A109K1L2), AS026_00145 (A0A109K3Q3)
  coproporphyrinogen III + 2 S-adenosyl-L-methionine = protoporphyrinogen IX + 2 5'-deoxyadenosine + 2 L-methionine + 2 CO2 [RHEA:15425]

Sub-pathway: protoporphyrinogen-IX from coproporphyrinogen-III (O2 route)
Step 1 of 1: coproporphyrinogen oxidase (EC 1.3.3.3). Genes: hemF (AS026_00705, A0A109JQP8)
  coproporphyrinogen III + O2 + 2 H(+) = protoporphyrinogen IX + 2 CO2 + 2 H2O [RHEA:18257]

Sub-pathway: protoporphyrin-IX from protoporphyrinogen-IX
Step 1 of 1. Genes: AS026_16810 (A0A120FG98)
  protoporphyrinogen IX + 3 A = protoporphyrin IX + 3 AH2 [RHEA:62000]

Pathway: protoporphyrin-IX biosynthesis (porphyrin-containing compound metabolism) in Rhizobium altiplani.
